Glycerophospholipid metabolism in Pseudothauera lacus

Class: Membrane lipid metabolism. Proteins placed by automatic annotation (unreviewed entries).

Member: glycerol-3-phosphate dehydrogenase [NAD(P)(+)] (EC 1.1.1.94); glycerol-3-phosphate dehydrogenase (NAD(+)) (EC 1.1.1.8). Genes: gpsA (C8261_11115, A0A2T4IEB3)
  sn-glycerol 3-phosphate + NAD(+) = dihydroxyacetone phosphate + NADH + H(+) [RHEA:11092]
  sn-glycerol 3-phosphate + NADP(+) = dihydroxyacetone phosphate + NADPH + H(+) [RHEA:11096]
